Organism: Actinomyces ruminicola. Proteins placed by automatic annotation (unreviewed entries).

Member: glucuronate isomerase (EC 5.3.1.12). Genes: SAMN05216355_10428 (A0A1H0BG08)
  D-glucuronate = D-fructuronate [RHEA:13049]

Pathway: pentose and glucuronate interconversion (carbohydrate metabolism) in Actinomyces ruminicola.
